MapMan bin: Cell cycle organisation > mitosis and meiosis > chromosome segregation > centromere assembly and maintenance
Species: Calamus simplicifolius
Database: MapMan bin assignment (PLAZA 5.0)
Identifier: 13.3.2.2
Parent bin: Cell cycle organisation > mitosis and meiosis > chromosome segregation
Child terms with annotated genes: Cell cycle organisation > mitosis and meiosis > chromosome segregation > centromere assembly and maintenance > chromosome passenger complex (CPC) (2); Cell cycle organisation > mitosis and meiosis > chromosome segregation > centromere assembly and maintenance > centromere maintenance factor (GIP) (1)

Cell cycle organisation > mitosis and meiosis > chromosome segregation > centromere assembly and maintenance > chromosome passenger complex (CPC) (2):
CALSI_Maker00015062, CALSI_Maker00049171

Cell cycle organisation > mitosis and meiosis > chromosome segregation > centromere assembly and maintenance > centromere maintenance factor (GIP) (1):
CALSI_Maker00001074
